AGORA2 Pirellula staleyi DSM 6068: Biotin metabolism
Organism: Pirellula staleyi DSM 6068
5 reactions and 6 genes.
Reactions are grouped by the subsystem they have in other AGORA2 strains.

1. 8-amino-7-oxononanoate synthase (AOXSr), EC 2.3.1.47
   L-alanine + H+ + Pimeloyl-CoA ⇌ 8-Amino-7-oxononanoate + CO2 + CoA  (cytoplasm)
   Genes: PSTA_RS02535
   MetaNetX MNXR733

2. adenosylmethionine-8-amino-7-oxononanoate transaminase (AMAOTr), EC 2.6.1.62
   8-Amino-7-oxononanoate + S-Adenosyl-L-methionine ⇌ S-Adenosyl-4-methylthio-2-oxobutanoate + 7,8-Diaminononanoate  (cytoplasm)
   Genes: PSTA_RS19875
   MetaNetX MNXR700

3. dethiobiotin synthase (DBTS), EC 6.3.3.3
   ATP + CO2 + 7,8-Diaminononanoate → ADP + Dethiobiotin + 3 H+ + phosphate  (cytoplasm)
   Genes: PSTA_RS15835
   MetaNetX MNXR1455

4. Biotin synthase (BTS4), EC 2.8.1.6
   S-Adenosyl-L-methionine + Dethiobiotin + Sulfur → Biotin + 5-Deoxyadenosine + H+ + L-methionine  (cytoplasm)
   Genes: PSTA_RS19400
   MetaNetX MNXR81823

5. biotin-carboxyl-carrier-protein:carbon-dioxide ligase (ADP-forming) (BTNCLi)
   Holocarboxylase (biotin covalent bound to Lys residue of apoC) + ATP + Bicarbonate → ADP + Carboxybiotin-carboxyl-carrier protein + H+ + phosphate  (cytoplasm)
   Genes: PSTA_RS22045 and unknown gene and PSTA_RS22050 and unknown gene